Glycosylphosphatidylinositol-anchor biosynthesis in Rhizoctonia solani

Class: Glycolipid biosynthesis. Proteins placed by automatic annotation (unreviewed entries).

Member: phosphatidylinositol N-acetylglucosaminyltransferase (EC 2.4.1.198). Genes: RSOLAG22IIIB_01476 (A0A0K6G674)
  a 1,2-diacyl-sn-glycero-3-phospho-(1D-myo-inositol) + UDP-N-acetyl-alpha-D-glucosamine = a 6-(N-acetyl-alpha-D-glucosaminyl)-1-(1,2-diacyl-sn-glycero-3-phospho)-1D-myo-inositol + UDP + H(+) [RHEA:14789]
Other members. Genes: RSOLAG22IIIB_00226 (A0A0K6FKT5), GWT1 (RSOLAG22IIIB_08044, A0A0K6FRN5), RSOLAG22IIIB_01232 (A0A0K6G512), RSOLAG22IIIB_01493 (A0A0K6G5U6), RSOLAG22IIIB_01874 (A0A0K6GBV8), pigN (RSOLAG22IIIB_06123, A0A0K6GCF8), GWT1 (RSOLAG22IIIB_13142, A0A0K6GII8)
